Pyruvate oxidation in Gemmatimonas aurantiaca T-27

Genome GCF_000010305.1 (Other_Bacteria); 6 of 10 orthologous groups present.

- AcoB, Pyruvate/2-oxoglutarate/acetoin dehydrogenase complex, dehydrogenase (E1) component, beta subunit (COG0022; EC 1.2.4.1): GAU_RS03835 (WP_012682238.1, 326 aa), GAU_RS05390 (WP_012682545.1, 711 aa), GAU_RS14355 (WP_015894608.1, 714 aa)
- AceF, Pyruvate/2-oxoglutarate dehydrogenase complex, dihydrolipoamide acyltransferase (E2) component (COG0508; EC 2.3.1.12): GAU_RS02445 (WP_012681969.1, 409 aa), GAU_RS03830 (WP_012682237.1, 441 aa), GAU_RS10225 (WP_041265439.1, 433 aa)
- PorA, Pyruvate:ferredoxin oxidoreductase or related 2-oxoacid:ferredoxin oxidoreductase, alpha subunit (COG0674; EC 1.2.7.1): GAU_RS12265 (WP_015894192.1, 612 aa)
- PorB, Pyruvate:ferredoxin oxidoreductase or related 2-oxoacid:ferredoxin oxidoreductase, beta subunit (COG1013; EC 1.2.7.1): GAU_RS12270 (WP_015894193.1, 351 aa)
- PorG, Pyruvate:ferredoxin oxidoreductase or related 2-oxoacid:ferredoxin oxidoreductase, gamma subunit (COG1014; EC 1.2.7.1): GAU_RS12265 (WP_015894192.1, 612 aa)
- AcoA, TPP-dependent pyruvate or acetoin dehydrogenase subunit alpha (COG1071; EC 1.2.4.1): GAU_RS03840 (WP_041265983.1, 337 aa), GAU_RS05390 (WP_012682545.1, 711 aa), GAU_RS14355 (WP_015894608.1, 714 aa)
Not found in this genome: PorD (COG1144), PflD (COG1882), AceE (COG2609), PDC1 (COG3961)
